Protein translocation > endoplasmic reticulum > co-translational insertion system > SRP (signal recognition particle) complex
Carica papaya, MapMan bin assignment (PLAZA 5.0)

Identifier: 23.3.1.1
Parent bin: Protein translocation > endoplasmic reticulum > co-translational insertion system
Child terms with annotated genes: Protein translocation > endoplasmic reticulum > co-translational insertion system > SRP (signal recognition particle) complex > component SRP19 (1); Protein translocation > endoplasmic reticulum > co-translational insertion system > SRP (signal recognition particle) complex > component SRP72 (1); Protein translocation > endoplasmic reticulum > co-translational insertion system > SRP (signal recognition particle) complex > component SRP9 (1); Protein translocation > endoplasmic reticulum > co-translational insertion system > SRP (signal recognition particle) complex > component SRP14 (1); Protein translocation > endoplasmic reticulum > co-translational insertion system > SRP (signal recognition particle) complex > component SRP54 (1); Protein translocation > endoplasmic reticulum > co-translational insertion system > SRP (signal recognition particle) complex > component SRP68 (1)

Protein translocation > endoplasmic reticulum > co-translational insertion system > SRP (signal recognition particle) complex > component SRP19 (1):
- Cpa.g.sc146.40

Protein translocation > endoplasmic reticulum > co-translational insertion system > SRP (signal recognition particle) complex > component SRP72 (1):
- Cpa.g.sc86.2

Protein translocation > endoplasmic reticulum > co-translational insertion system > SRP (signal recognition particle) complex > component SRP9 (1):
Cpa.g.sc52.142

Protein translocation > endoplasmic reticulum > co-translational insertion system > SRP (signal recognition particle) complex > component SRP14 (1):
Cpa.g.sc9.355

Protein translocation > endoplasmic reticulum > co-translational insertion system > SRP (signal recognition particle) complex > component SRP54 (1):
Cpa.g.sc167.7

Protein translocation > endoplasmic reticulum > co-translational insertion system > SRP (signal recognition particle) complex > component SRP68 (1):
Cpa.g.sc13.162
